Photosynthesis > photophosphorylation > chlororespiration > NADH dehydrogenase-like (NDH) complex > lumen subcomplex L > component PnsL5
Lupinus albus, MapMan bin assignment (PLAZA 5.0)

Identifier: 1.1.8.1.4.5
Parent bin: Photosynthesis > photophosphorylation > chlororespiration > NADH dehydrogenase-like (NDH) complex > lumen subcomplex L

Genes assigned to this bin (1):
- Lalb_Chr02g0144561
